Pyruvate metabolism - Furfurilactobacillus rossiae
KEGG pathway lros00620
Organism: Furfurilactobacillus rossiae (Prokaryotes > Bacteria > Bacilli > Furfurilactobacillus)
Projected from a reference pathway through KEGG orthologs, so not all of it need apply to this organism.
Only part of this genome's gene assignments is listed here.
Class: Metabolism > Carbohydrate metabolism

Pyruvate oxidation, pyruvate => acetyl-CoA (module M00307, complete in this genome)
1) Pyruvate + Thiamin diphosphate => 2-(alpha-Hydroxyethyl)thiamine diphosphate. Pyruvate + Thiamin diphosphate <=> 2-(alpha-Hydroxyethyl)thiamine diphosphate + CO2 (R00014, EC 1.2.4.1). Catalysed by pyruvate dehydrogenase E1 component subunit alpha: LROSL1_1456; pyruvate dehydrogenase E1 component subunit beta: LROSL1_1455.
2) 2-(alpha-Hydroxyethyl)thiamine diphosphate + Enzyme N6-(lipoyl)lysine <=> [Dihydrolipoyllysine-residue acetyltransferase] S-acetyldihydrolipoyllysine + Thiamin diphosphate (R03270, EC 1.2.4.1). Catalysed by pyruvate dehydrogenase E1 component subunit alpha: LROSL1_1456; pyruvate dehydrogenase E1 component subunit beta: LROSL1_1455.
3) [Dihydrolipoyllysine-residue acetyltransferase] S-acetyldihydrolipoyllysine <=> Acetyl-CoA + Enzyme N6-(dihydrolipoyl)lysine. Acetyl-CoA + Enzyme N6-(dihydrolipoyl)lysine <=> CoA + [Dihydrolipoyllysine-residue acetyltransferase] S-acetyldihydrolipoyllysine (R02569, EC 2.3.1.12). Catalysed by pyruvate dehydrogenase E2 component (dihydrolipoyllysine-residue acetyltransferase): LROSL1_1454.
  Alternative to steps 1-3: Pyruvate => Acetyl-CoA. Pyruvate + CoA + NAD+ <=> Acetyl-CoA + CO2 + NADH + H+ (R00209, EC 1.2.1.104). Catalysed by pyruvate dehydrogenase E1 component subunit alpha: LROSL1_1456; pyruvate dehydrogenase E1 component subunit beta: LROSL1_1455; dihydrolipoyl dehydrogenase: LROSL1_1453; pyruvate dehydrogenase E2 component (dihydrolipoyllysine-residue acetyltransferase): LROSL1_1454.
4) Enzyme N6-(dihydrolipoyl)lysine <=> Enzyme N6-(lipoyl)lysine. Enzyme N6-(dihydrolipoyl)lysine + NAD+ <=> Enzyme N6-(lipoyl)lysine + NADH + H+ (R07618, EC 1.8.1.4). Catalysed by dihydrolipoyl dehydrogenase: LROSL1_1453.

Phosphate acetyltransferase-acetate kinase pathway, acetyl-CoA => acetate (module M00579, complete in this genome)
1) Acetyl-CoA <=> Acetyl phosphate. Acetyl-CoA + Orthophosphate <=> CoA + Acetyl phosphate (R00230, EC 2.3.1.8). Catalysed by phosphate acetyltransferase: LROSL1_1874.
2) Acetyl phosphate <=> Acetate. ATP + Acetate <=> ADP + Acetyl phosphate (R00315, EC 2.7.2.1). Catalysed by acetate kinase: LROSL1_1556, LROSL1_1719.

Further reactions
  Phosphoenolpyruvate => Pyruvate. ATP + Pyruvate <=> ADP + Phosphoenolpyruvate (R00200, EC 2.7.1.40). Catalysed by pyruvate kinase: LROSL1_1346.
  Pyruvate => Acetyl phosphate. Pyruvate + Orthophosphate + Oxygen <=> Acetyl phosphate + Hydrogen peroxide + CO2 (R00207, EC 1.2.3.3). Catalysed by pyruvate oxidase: LROSL1_0116, LROSL1_2174.
  Acetyl phosphate => Acetate. Acetyl phosphate + H2O <=> Acetate + Orthophosphate (R00317, EC 3.6.1.7). Catalysed by acylphosphatase: LROSL1_1083.
  Acetyl-CoA => Acetoacetyl-CoA. 2 Acetyl-CoA <=> CoA + Acetoacetyl-CoA (R00238, EC 2.3.1.9). Catalysed by acetyl-CoA C-acetyltransferase: LROSL1_2351.
  (S)-Malate <=> Pyruvate. (S)-Malate + NAD+ <=> Pyruvate + CO2 + NADH + H+ (R00214, EC 1.1.1.38). Catalysed by malate dehydrogenase (oxaloacetate-decarboxylating): LROSL1_1472.
  Acetyl-CoA <=> Acetate. Acetyl-CoA + Propanoate <=> Acetate + Propanoyl-CoA (R00928, EC 2.8.3.1). Catalysed by propionate CoA-transferase: LROSL1_1629.
  (R)-Lactate <=> Pyruvate. (R)-Lactate + NAD+ <=> Pyruvate + NADH + H+ (R00704, EC 1.1.1.28). Catalysed by D-lactate dehydrogenase: LROSL1_0782, LROSL1_1404, LROSL1_2528.
  Phosphoenolpyruvate => Pyruvate. Nucleoside triphosphate + Pyruvate <=> NDP + Phosphoenolpyruvate (R02320, EC 2.7.1.40). Catalysed by pyruvate kinase: LROSL1_1346.
  (S)-Malate <=> Fumarate. (S)-Malate <=> Fumarate + H2O (R01082, EC 4.2.1.2). Catalysed by fumarate hydratase, class II: LROSL1_0172.
  (S)-Malate => (S)-Lactate. (S)-Malate <=> (S)-Lactate + CO2 (R11074, EC 4.1.1.101). Catalysed by malolactic enzyme: LROSL1_0315.
  (S)-Lactate <=> Pyruvate. (S)-Lactate + NAD+ <=> Pyruvate + NADH + H+ (R00703, EC 1.1.1.27). Catalysed by L-lactate dehydrogenase: LROSL1_0171, LROSL1_0718.
  Ethanol <=> Acetaldehyde. Ethanol + NADP+ <=> Acetaldehyde + NADPH + H+ (R00746, EC 1.1.1.2). Catalysed by alcohol dehydrogenase (NADP+): LROSL1_0509.
  Acetaldehyde <=> Acetyl-CoA. Acetaldehyde + CoA + NAD+ <=> Acetyl-CoA + NADH + H+ (R00228, EC 1.2.1.10). Catalysed by acetaldehyde dehydrogenase / alcohol dehydrogenase: LROSL1_2271.
  Ethanol <=> Acetaldehyde. Ethanol + NAD+ <=> Acetaldehyde + NADH + H+ (R00754, EC 1.1.1.1). Catalysed by alcohol dehydrogenase: LROSL1_0248, LROSL1_0550; acetaldehyde dehydrogenase / alcohol dehydrogenase: LROSL1_2271; alcohol dehydrogenase, propanol-preferring: LROSL1_2287.
  Methylglyoxal => Pyruvate. Methylglyoxal + NAD+ + H2O <=> Pyruvate + NADH + H+ (R00203, EC 1.2.1.22). Catalysed by lactaldehyde dehydrogenase / glycolaldehyde dehydrogenase: LROSL1_2344.
  Methylglyoxal <=> (S)-Lactaldehyde. (S)-Lactaldehyde + NADP+ <=> Methylglyoxal + NADPH + H+ (R02260, EC 1.1.1.283). Catalysed by methylglyoxal/glyoxal reductase: LROSL1_0145, LROSL1_0165, LROSL1_1255.
  (S)-Lactaldehyde => (S)-Lactate. (S)-Lactaldehyde + NAD+ + H2O <=> (S)-Lactate + NADH + H+ (R01446, EC 1.2.1.22). Catalysed by lactaldehyde dehydrogenase / glycolaldehyde dehydrogenase: LROSL1_2344.
  (R)-S-Lactoylglutathione <=> Methylglyoxal. (R)-S-Lactoylglutathione <=> Glutathione + Methylglyoxal (R02530, EC 4.4.1.5). Catalysed by lactoylglutathione lyase: LROSL1_1269, LROSL1_1839.

Modules complete in this genome
  Phosphate acetyltransferase-acetate kinase pathway, acetyl-CoA => acetate (M00579)
  Pyruvate oxidation, pyruvate => acetyl-CoA (M00307)
